L-arginine biosynthesis in Kribbella jejuensis

Class: Amino-acid biosynthesis. Proteins placed by automatic annotation (unreviewed entries).

Sub-pathway: N(2)-acetyl-L-ornithine from L-glutamate
Step 1 of 4: amino-acid N-acetyltransferase (EC 2.3.1.1); glutamate N-acetyltransferase (EC 2.3.1.35). Genes: argJ (FB475_1038, A0A542ENK0)
  L-glutamate + acetyl-CoA = N-acetyl-L-glutamate + CoA + H(+) [RHEA:24292]
  N(2)-acetyl-L-ornithine + L-glutamate = N-acetyl-L-glutamate + L-ornithine [RHEA:15349]
Step 2 of 4: acetylglutamate kinase (EC 2.7.2.8). Genes: argB (FB475_1037, A0A542ENJ8)
  N-acetyl-L-glutamate + ATP = N-acetyl-L-glutamyl 5-phosphate + ADP [RHEA:14629]
Step 3 of 4: N-acetyl-gamma-glutamyl-phosphate reductase (EC 1.2.1.38). Genes: argC (FB475_1039, A0A542ENM7)
  N-acetyl-L-glutamate 5-semialdehyde + phosphate + NADP(+) = N-acetyl-L-glutamyl 5-phosphate + NADPH + H(+) [RHEA:21588]
Step 4 of 4: acetylornithine transaminase (EC 2.6.1.11). Genes: argD (FB475_1036, A0A542ENY0)
  N(2)-acetyl-L-ornithine + 2-oxoglutarate = N-acetyl-L-glutamate 5-semialdehyde + L-glutamate [RHEA:18049]

Sub-pathway: carbamoyl phosphate from bicarbonate
Step 1 of 1: carbamoyl-phosphate synthase (glutamine-hydrolyzing) (EC 6.3.5.5). Genes: carA (FB475_0044, A0A542EKT6)
  hydrogencarbonate + L-glutamine + 2 ATP + H2O = carbamoyl phosphate + L-glutamate + 2 ADP + phosphate + 2 H(+) [RHEA:18633]
  L-glutamine + H2O = L-glutamate + NH4(+) [RHEA:15889]
Step 1 of 1: carbamoyl-phosphate synthase (glutamine-hydrolyzing) (EC 6.3.5.5); carbamoyl-phosphate synthase (ammonia) (EC 6.3.4.16). Genes: carB (FB475_0043, A0A542EKT5)
  hydrogencarbonate + L-glutamine + 2 ATP + H2O = carbamoyl phosphate + L-glutamate + 2 ADP + phosphate + 2 H(+) [RHEA:18633]
  hydrogencarbonate + NH4(+) + 2 ATP = carbamoyl phosphate + 2 ADP + phosphate + 2 H(+) [RHEA:18029]

Sub-pathway: L-arginine from L-ornithine and carbamoyl phosphate
Step 2 of 3: argininosuccinate synthase (EC 6.3.4.5). Genes: argG (FB475_6909, A0A542DA15)
  L-citrulline + L-aspartate + ATP = 2-(N(omega)-L-arginino)succinate + AMP + diphosphate + H(+) [RHEA:10932]
Step 3 of 3: argininosuccinate lyase (EC 4.3.2.1). Genes: argH (FB475_1033, A0A542ENL5)
  2-(N(omega)-L-arginino)succinate = fumarate + L-arginine [RHEA:24020]

Not placed at a step:
Other members. Genes: argR (FB475_1034, A0A542ENV1)
